Organism: Chara braunii
Source: MapMan bin assignment (PLAZA 5.0)

ARF-GTPase (2):
CBR_g27961, CBR_g74496

ARF-GTPase guanyl-nucleotide exchange (3):
CBR_g19322, CBR_g5727, CBR_g8287

ARF-GTPase activation (4):
CBR_g17778, CBR_g23026, CBR_g23110, CBR_g48348

MapMan bin: Vesicle trafficking > post-Golgi trafficking > coat protein recruiting
Identifier: 22.3.2
Parent bin: Vesicle trafficking > post-Golgi trafficking
Child terms with annotated genes: Vesicle trafficking > post-Golgi trafficking > coat protein recruiting > ARF-GTPase (2); Vesicle trafficking > post-Golgi trafficking > coat protein recruiting > ARF-GTPase guanyl-nucleotide exchange (3); Vesicle trafficking > post-Golgi trafficking > coat protein recruiting > ARF-GTPase activation (4)
